# External stimuli response > virus > virus movement > plasmodesmal protein (PDLP)

Organism: Glycine max
Source: MapMan bin assignment (MapMan store resource 533)

Genes assigned to this bin (17):
- glyma.u023800
- LOC100775289 (plasmodesmata-located protein 2)
- LOC100781414 (plasmodesmata-located protein 6)
- LOC100781821 (plasmodesmata-located protein 8)
- LOC100784759 (plasmodesmata-located protein 2)
- LOC100786830 (plasmodesmata-located protein 1)
- LOC100795002 (plasmodesmata-located protein 1)
- LOC100795973 (plasmodesmata-located protein 2)
- LOC100800560 (plasmodesmata-located protein 7)
- LOC100801285 (plasmodesmata-located protein 2)
- LOC100808107 (plasmodesmata-located protein 6)
- LOC100809227 (plasmodesmata-located protein 8)
- LOC100810212 (plasmodesmata-located protein 1)
- LOC100811615 (plasmodesmata-located protein 7)
- LOC100813400 (plasmodesmata-located protein 2)
- LOC100817574 (plasmodesmata-located protein 7)
- LOC100818939 (plasmodesmata-located protein 2)

Identifier: 26.11.1.1
Parent bin: External stimuli response > virus > virus movement
